Pathway: Alanine, aspartate and glutamate metabolism - Celerinatantimonas diazotrophica
KEGG pathway cdiz00250
Organism: Celerinatantimonas diazotrophica (Prokaryotes > Bacteria > other Gammaproteobacteria > Celerinatantimonas)
Projected from a reference pathway through KEGG orthologs, so not all of it need apply to this organism.
Class: Metabolism > Amino acid metabolism

GABA (gamma-Aminobutyrate) shunt (module M00027, partly present):
Step 1: L-Glutamate => 4-Aminobutanoate. Reaction R00261. No gene is listed for this step.
Step 2: 4-Aminobutanoate <=> Succinate semialdehyde. 4-Aminobutanoate + 2-Oxoglutarate <=> Succinate semialdehyde + L-Glutamate (R01648, EC 2.6.1.19). Catalysed by 4-aminobutyrate aminotransferase / (S)-3-amino-2-methylpropionate transaminase / 5-aminovalerate transaminase: davT_2 (CEDIAZO_00056).
Step 3: Succinate semialdehyde => Succinate. Succinate semialdehyde + NAD+ + H2O <=> Succinate + NADH + H+ (R00713, EC 1.2.1.16). Catalysed by succinate-semialdehyde dehydrogenase / glutarate-semialdehyde dehydrogenase: gabD (CEDIAZO_00057), davD (CEDIAZO_00985), gabD1 (CEDIAZO_02847). Alternatively: Succinate semialdehyde + NADP+ + H2O <=> Succinate + NADPH + H+ (R00714, EC 1.2.1.16, 1.2.1.79). Catalysed by succinate-semialdehyde dehydrogenase / glutarate-semialdehyde dehydrogenase: gabD, davD, gabD1.

Further reactions:
- L-Glutamate <=> Ammonia + 2-Oxoglutarate. L-Glutamate + NAD+ + H2O <=> 2-Oxoglutarate + Ammonia + NADH + H+ (R00243, EC 1.4.1.2, 1.4.1.3). Catalysed by glutamate dehydrogenase (NAD(P)+): CEDIAZO_01983; glutamate dehydrogenase: gdhB (CEDIAZO_01854).
- L-Glutamate <=> Ammonia + 2-Oxoglutarate. L-Glutamate + NADP+ + H2O <=> 2-Oxoglutarate + Ammonia + NADPH + H+ (R00248, EC 1.4.1.13, 1.4.1.3). Catalysed by glutamate dehydrogenase (NAD(P)+): CEDIAZO_01983; glutamate synthase (NADPH) large chain: gltB (CEDIAZO_00842); glutamate synthase (NADPH) small chain: gltD (CEDIAZO_00841).
- L-Glutamine + 2-Oxoglutarate => L-Glutamate. 2 L-Glutamate + NADP+ <=> L-Glutamine + 2-Oxoglutarate + NADPH + H+ (R00114, EC 1.4.1.13). Catalysed by glutamate synthase (NADPH) large chain: gltB; glutamate synthase (NADPH) small chain: gltD.
- L-Glutamate => L-Glutamine. ATP + L-Glutamate + Ammonia <=> ADP + Orthophosphate + L-Glutamine (R00253, EC 6.3.1.2). Catalysed by glutamine synthetase: puuA (CEDIAZO_03619), glnA (CEDIAZO_03659).
- L-Glutamine => Ammonia + L-Glutamate. L-Glutamine + H2O <=> L-Glutamate + Ammonia (R00256, EC 6.3.5.5). Catalysed by carbamoyl-phosphate synthase large subunit: carB_2 (CEDIAZO_02692); carbamoyl-phosphate synthase small subunit: carA (CEDIAZO_02693).
- L-Glutamine => Carbamoyl phosphate. 2 ATP + L-Glutamine + HCO3- + H2O <=> 2 ADP + Orthophosphate + L-Glutamate + Carbamoyl phosphate (R00575, EC 6.3.5.5). Catalysed by carbamoyl-phosphate synthase large subunit: carB_2; carbamoyl-phosphate synthase small subunit: carA.
- L-Glutamine => D-Glucosamine 6-phosphate. L-Glutamine + D-Fructose 6-phosphate <=> L-Glutamate + D-Glucosamine 6-phosphate (R00768, EC 2.6.1.16). Catalysed by glutamine---fructose-6-phosphate transaminase (isomerizing): glmS (CEDIAZO_00107).
- L-Glutamine => 5-Phosphoribosylamine. 5-Phosphoribosylamine + Diphosphate + L-Glutamate <=> L-Glutamine + 5-Phospho-alpha-D-ribose 1-diphosphate + H2O (R01072, EC 2.4.2.14). Catalysed by amidophosphoribosyltransferase: purF (CEDIAZO_02074).
- (S)-1-Pyrroline-5-carboxylate <=> L-Glutamate. (S)-1-Pyrroline-5-carboxylate + NAD+ + 2 H2O <=> L-Glutamate + NADH + H+ (R00707, EC 1.2.1.88). Catalysed by RHH-type transcriptional regulator, proline utilization regulon repressor / proline dehydrogenase / delta 1-pyrroline-5-carboxylate dehydrogenase: putA (CEDIAZO_01688).
- (S)-1-Pyrroline-5-carboxylate <=> L-Glutamate. (S)-1-Pyrroline-5-carboxylate + NADP+ + 2 H2O <=> L-Glutamate + NADPH + H+ (R00708, EC 1.2.1.88). Catalysed by RHH-type transcriptional regulator, proline utilization regulon repressor / proline dehydrogenase / delta 1-pyrroline-5-carboxylate dehydrogenase: putA.
- L-Alanine <=> Pyruvate. L-Alanine + 2-Oxoglutarate <=> Pyruvate + L-Glutamate (R00258, EC 2.6.1.2). Catalysed by alanine-synthesizing transaminase: alaA (CEDIAZO_01290).
- Pyruvate => L-Alanine. L-Alanine + NAD+ + H2O <=> Pyruvate + Ammonia + NADH + H+ (R00396, EC 1.4.1.1). Catalysed by alanine dehydrogenase: ald (CEDIAZO_00625).
- L-Aspartate => Oxaloacetate. L-Aspartate + H2O + Oxygen <=> Oxaloacetate + Ammonia + Hydrogen peroxide (R00357, EC 1.4.3.16). Catalysed by L-aspartate oxidase: nadB (CEDIAZO_00556).
- L-Asparagine => L-Aspartate. L-Asparagine + H2O <=> L-Aspartate + Ammonia (R00485, EC 3.5.1.1). Catalysed by L-asparaginase: ansA (CEDIAZO_01404); L-asparaginase / beta-aspartyl-peptidase: iaaA (CEDIAZO_00308).
- N-Acetyl-L-aspartate => L-Aspartate. N-Acetyl-L-aspartate + H2O <=> Acetate + L-Aspartate (R00488, EC 3.5.1.15). Catalysed by aspartoacylase: CEDIAZO_00516.
- L-Aspartate <=> L-Asparagine. ATP + L-Aspartate + L-Glutamine + H2O <=> AMP + Diphosphate + L-Asparagine + L-Glutamate (R00578, EC 6.3.5.4). Catalysed by asparagine synthase (glutamine-hydrolysing): asnB (CEDIAZO_01707).
- L-Aspartate => N6-(1,2-Dicarboxyethyl)-AMP. GTP + IMP + L-Aspartate <=> GDP + Orthophosphate + N6-(1,2-Dicarboxyethyl)-AMP (R01135, EC 6.3.4.4). Catalysed by adenylosuccinate synthase: purA (CEDIAZO_03169).
- N6-(1,2-Dicarboxyethyl)-AMP => Fumarate. N6-(1,2-Dicarboxyethyl)-AMP <=> Fumarate + AMP (R01083, EC 4.3.2.2). Catalysed by adenylosuccinate lyase: purB (CEDIAZO_01711).
- L-Aspartate => N-Carbamoyl-L-aspartate. Carbamoyl phosphate + L-Aspartate <=> Orthophosphate + N-Carbamoyl-L-aspartate (R01397, EC 2.1.3.2). Catalysed by aspartate carbamoyltransferase catalytic subunit: pyrB (CEDIAZO_03590); aspartate carbamoyltransferase regulatory subunit: pyrI (CEDIAZO_03591).
- L-Aspartate => N-(L-Arginino)succinate. ATP + L-Citrulline + L-Aspartate <=> AMP + Diphosphate + N-(L-Arginino)succinate (R01954, EC 6.3.4.5). Catalysed by argininosuccinate synthase: argG (CEDIAZO_03498).
- N-(L-Arginino)succinate => Fumarate. N-(L-Arginino)succinate <=> Fumarate + L-Arginine (R01086, EC 4.3.2.1). Catalysed by argininosuccinate lyase / amino-acid N-acetyltransferase: argH (CEDIAZO_03497).
